# Phenylalanine, tyrosine and tryptophan biosynthesis - Roseomonas gilardii
KEGG pathway rgi00400
Organism: Roseomonas gilardii (Prokaryotes > Bacteria > Alphaproteobacteria > Roseomonas)
Derived from the reference map by orthology, which does not show that the pathway is active here.
Class: Metabolism > Amino acid metabolism

## Shikimate pathway, phosphoenolpyruvate + erythrose-4P => chorismate (module M00022, complete in this genome)
1. Phosphoenolpyruvate + D-Erythrose 4-phosphate => 2-Dehydro-3-deoxy-D-arabino-heptonate 7-phosphate. Phosphoenolpyruvate + D-Erythrose 4-phosphate + H2O <=> 2-Dehydro-3-deoxy-D-arabino-heptonate 7-phosphate + Orthophosphate (R01826, EC 2.5.1.54). Catalysed by 3-deoxy-7-phosphoheptulonate synthase: RGI145_12030.
2. 2-Dehydro-3-deoxy-D-arabino-heptonate 7-phosphate => 3-Dehydroquinate. 2-Dehydro-3-deoxy-D-arabino-heptonate 7-phosphate <=> 3-Dehydroquinate + Orthophosphate (R03083, EC 4.2.3.4). Catalysed by shikimate kinase / 3-dehydroquinate synthase: RGI145_12545.
3. 3-Dehydroquinate <=> 3-Dehydroshikimate. 3-Dehydroquinate <=> 3-Dehydroshikimate + H2O (R03084, EC 4.2.1.10). Catalysed by 3-dehydroquinate dehydratase II: RGI145_11120, RGI145_19290, RGI145_22255.
4. 3-Dehydroshikimate <=> Shikimate. Shikimate + NADP+ <=> 3-Dehydroshikimate + NADPH + H+ (R02413, EC 1.1.1.25). Catalysed by shikimate dehydrogenase: RGI145_01785, RGI145_16885.
5. Shikimate => Shikimate 3-phosphate. ATP + Shikimate <=> ADP + Shikimate 3-phosphate (R02412, EC 2.7.1.71). Catalysed by shikimate kinase / 3-dehydroquinate synthase: RGI145_12545.
6. Shikimate 3-phosphate <=> 5-O-(1-Carboxyvinyl)-3-phosphoshikimate. Phosphoenolpyruvate + Shikimate 3-phosphate <=> Orthophosphate + 5-O-(1-Carboxyvinyl)-3-phosphoshikimate (R03460, EC 2.5.1.19). Catalysed by 3-phosphoshikimate 1-carboxyvinyltransferase: RGI145_00040, RGI145_19365.
7. 5-O-(1-Carboxyvinyl)-3-phosphoshikimate => Chorismate. 5-O-(1-Carboxyvinyl)-3-phosphoshikimate <=> Chorismate + Orthophosphate (R01714, EC 4.2.3.5). Catalysed by chorismate synthase: RGI145_07305.

## Tryptophan biosynthesis, chorismate => tryptophan (module M00023, complete in this genome)
1. Chorismate => Anthranilate. Chorismate + Ammonia <=> Anthranilate + Pyruvate + H2O (R00985, EC 4.1.3.27). Catalysed by anthranilate synthase: RGI145_02725. Alternatively: Chorismate + L-Glutamine <=> Anthranilate + Pyruvate + L-Glutamate (R00986, EC 4.1.3.27). Catalysed by anthranilate synthase: RGI145_02725.
2. Anthranilate <=> N-(5-Phospho-D-ribosyl)anthranilate. N-(5-Phospho-D-ribosyl)anthranilate + Diphosphate <=> Anthranilate + 5-Phospho-alpha-D-ribose 1-diphosphate (R01073, EC 2.4.2.18). Catalysed by anthranilate phosphoribosyltransferase: RGI145_09050.
3. N-(5-Phospho-D-ribosyl)anthranilate <=> 1-(2-Carboxyphenylamino)-1-deoxy-D-ribulose 5-phosphate (R03509, EC 5.3.1.24). Catalysed by phosphoribosylanthranilate isomerase: RGI145_00355.
4. 1-(2-Carboxyphenylamino)-1-deoxy-D-ribulose 5-phosphate <=> Indoleglycerol phosphate. 1-(2-Carboxyphenylamino)-1-deoxy-D-ribulose 5-phosphate <=> Indoleglycerol phosphate + CO2 + H2O (R03508, EC 4.1.1.48). Catalysed by indole-3-glycerol phosphate synthase: RGI145_09055.
5. Indoleglycerol phosphate <=> L-Tryptophan. L-Serine + Indoleglycerol phosphate <=> L-Tryptophan + D-Glyceraldehyde 3-phosphate + H2O (R02722, EC 4.2.1.20). Catalysed by tryptophan synthase alpha chain: RGI145_19060; tryptophan synthase beta chain: RGI145_19065.

## Phenylalanine biosynthesis, chorismate => phenylpyruvate => phenylalanine (module M00024, partly present)
1. Chorismate <=> Prephenate (R01715, EC 5.4.99.5). Catalysed by chorismate mutase: RGI145_04825; chorismate mutase / prephenate dehydratase: RGI145_01285.
2. Prephenate => Phenylpyruvate. Prephenate <=> Phenylpyruvate + H2O + CO2 (R01373, EC 4.2.1.51). Catalysed by prephenate dehydratase: RGI145_01495; chorismate mutase / prephenate dehydratase: RGI145_01285.
3. Phenylpyruvate <=> L-Phenylalanine. L-Phenylalanine + 2-Oxoglutarate <=> Phenylpyruvate + L-Glutamate (R00694, EC 2.6.1.1, 2.6.1.9). Catalysed by aspartate aminotransferase: RGI145_11160, RGI145_11165, RGI145_22060; histidinol-phosphate aminotransferase: RGI145_01290.

## Tyrosine biosynthesis, chorismate => HPP => tyrosine (module M00025, partly present)
1. Chorismate <=> Prephenate. Reaction R01715 (RGI145_04825, RGI145_01285), as in step 1 of module M00024.
2. Prephenate <=> 3-(4-Hydroxyphenyl)pyruvate. Prephenate + NAD+ <=> 3-(4-Hydroxyphenyl)pyruvate + CO2 + NADH + H+ (R01728, EC 1.3.1.12). Catalysed by cyclohexadieny/prephenate dehydrogenase: RGI145_01295; prephenate dehydrogenase: RGI145_07950.
3. 3-(4-Hydroxyphenyl)pyruvate <=> L-Tyrosine. L-Tyrosine + 2-Oxoglutarate <=> 3-(4-Hydroxyphenyl)pyruvate + L-Glutamate (R00734, EC 2.6.1.1, 2.6.1.9). Catalysed by aspartate aminotransferase: RGI145_11160, RGI145_11165, RGI145_22060; histidinol-phosphate aminotransferase: RGI145_01290.

## Further reactions
  L-Arogenate => L-Tyrosine. L-Arogenate + NAD+ <=> L-Tyrosine + CO2 + NADH + H+ (R00732, EC 1.3.1.43). Catalysed by cyclohexadieny/prephenate dehydrogenase: RGI145_01295.
  L-Arogenate => L-Phenylalanine. L-Arogenate <=> L-Phenylalanine + H2O + CO2 (R00691, EC 4.2.1.51). Catalysed by prephenate dehydratase: RGI145_01495; chorismate mutase / prephenate dehydratase: RGI145_01285.
  3-Dehydroshikimate => 3,4-Dihydroxybenzoate. 3-Dehydroshikimate <=> 3,4-Dihydroxybenzoate + H2O (R01627, EC 4.2.1.118). Catalysed by 3-dehydroshikimate dehydratase: RGI145_19250.
  Shikimate <=> 3-Dehydroshikimate. Shikimate + PQQ <=> 3-Dehydroshikimate + PQQH2 (R02415, EC 1.1.5.8). Catalysed by quinate dehydrogenase (quinone): RGI145_11815.
  Shikimate <=> 3-Dehydroshikimate. Shikimate + NAD+ <=> 3-Dehydroshikimate + NADH + H+ (R06847, EC 1.1.1.24). Catalysed by quinate/shikimate dehydrogenase (NAD+): RGI145_19285.
  Indoleglycerol phosphate <=> Indole. Indoleglycerol phosphate <=> Indole + D-Glyceraldehyde 3-phosphate (R02340, EC 4.2.1.20). Catalysed by tryptophan synthase alpha chain: RGI145_19060; tryptophan synthase beta chain: RGI145_19065.
  Indole => L-Tryptophan. L-Serine + Indole <=> L-Tryptophan + H2O (R00674, EC 4.2.1.20). Catalysed by tryptophan synthase alpha chain: RGI145_19060; tryptophan synthase beta chain: RGI145_19065.
  Quinate <=> 3-Dehydroquinate. Quinate + NAD+ <=> 3-Dehydroquinate + NADH + H+ (R01872, EC 1.1.1.24). Catalysed by quinate/shikimate dehydrogenase (NAD+): RGI145_19285.
  Quinate <=> 3-Dehydroquinate. Quinate + PQQ <=> PQQH2 + 3-Dehydroquinate (R01873, EC 1.1.5.8). Catalysed by quinate dehydrogenase (quinone): RGI145_11815.

## Modules complete in this genome
  Shikimate pathway, phosphoenolpyruvate + erythrose-4P => chorismate (M00022)
  Tryptophan biosynthesis, chorismate => tryptophan (M00023)
